Auxin signalling

Organism: Zoysia japonica
Source: Plant Reactome R-ZJA-5608118; GO: auxin-activated signaling pathway (GO:0009734)

Inferred computationally, by protein orthology, from the curated rice pathway; names of forms and residue numbers follow that pathway's proteins.

Part of: Hormone signaling, transport, and metabolism; Regulation of seed size

Steps (the source gives no order; links and order are inferred where one step's product is used by another):

Step 1. IAA efflux into nucleus
PIN/IAA [cytosol] => IAA [nucleoplasm]
Where:
  PIN/IAA = complex of PIN protein, IAA
  PIN protein = any of Homologues of PIN 1 (LOC_OS02G50960), Homologues of PIN 9/5 (LOC_OS01G58860)
  Homologues of PIN 1 (LOC_OS02G50960) = any of Zjn_sc00008.1.g03420.1.am.mk, Zjn_sc00143.1.g00420.1.am.mk, Zjn_sc00008.1.g08620.1.am.mk, Zjn_sc00012.1.g00910.1.am.mk, Zjn_sc00028.1.g03110.1.sm.mk, Zjn_sc00007.1.g05040.1.sm.mkhc, Zjn_sc00034.1.g03070.1.am.mk, Zjn_sc00049.1.g04700.1.am.mk, Zjn_sc00022.1.g01530.1.sm.mkhc
  Homologues of PIN 9/5 (LOC_OS01G58860) = any of Zjn_sc00009.1.g09310.1.sm.mk, Zjn_sc00009.1.g09320.1.sm.mk
  IAA = indole-3-acetic acid
Leads to: step 2

Step 2. TIRI-IAA-AUX/IAA interaction (Auxin binds TIR1 and Aux/IAA)
IAA + AUX/IAA protein + TIR1/AFB like => TIR1-IAA-AUX/IAA complex
Takes place in: nucleoplasm
Where:
  AUX/IAA protein = any of Zjn_sc00071.1.g00390.1.sm.mk, Homologues of IAA/AUX (LOC_Os06g22870), Homologues of IAA/AUX (LOC_Os06g07040), Homologues of OsIAA10 - Auxin-responsive Aux/IAA gene family member (LOC_OS02G57250), Homologues of OsIAA11, Homologues of OsIAA17 - Auxin-responsive Aux/IAA gene family member (LOC_OS05G14180), Homologues of OsIAA18 - Auxin-responsive Aux/IAA gene family member (LOC_OS05G44810), Homologues of OsIAA19 - Auxin-responsive Aux/IAA gene family member (LOC_OS05G48590), Zjn_sc00011.1.g07820.1.sm.mkhc, Homologues of OsIAA9 - Auxin-responsive Aux/IAA gene family member (LOC_OS02G56120)
  Homologues of IAA/AUX (LOC_Os06g22870) = any of Zjn_sc00029.1.g01930.1.sm.mkhc, Zjn_sc00027.1.g01970.1.sm.mkhc, Zjn_sc00147.1.g00070.1.sm.mkhc, Zjn_sc00069.1.g02440.1.sm.mkhc, Zjn_sc00019.1.g02530.1.sm.mkhc, Zjn_sc00012.1.g01850.1.sm.mkhc, Zjn_sc00008.1.g06260.1.am.mkhc
  Homologues of IAA/AUX (LOC_Os06g07040) = any of Zjn_sc00007.1.g01680.1.am.mk, Zjn_sc00066.1.g01480.1.sm.mkhc
  Homologues of OsIAA10 - Auxin-responsive Aux/IAA gene family member (LOC_OS02G57250) = any of Zjn_sc00066.1.g00810.1.am.mkhc, Zjn_sc00007.1.g00820.1.am.mkhc
  Homologues of OsIAA11 = any of Zjn_sc00014.1.g03780.1.sm.mkhc, Zjn_sc00013.1.g03980.1.sm.mkhc, Zjn_sc00105.1.g01790.1.am.mk, Zjn_sc00088.1.g01980.1.sm.mkhc
  Homologues of OsIAA17 - Auxin-responsive Aux/IAA gene family member (LOC_OS05G14180) = any of Zjn_sc00016.1.g01780.1.sm.mkhc, Zjn_sc00107.1.g00840.1.sm.mkhc, Zjn_sc00026.1.g00400.1.am.mkhc, Zjn_sc00050.1.g02670.1.am.mkhc
  Homologues of OsIAA18 - Auxin-responsive Aux/IAA gene family member (LOC_OS05G44810) = any of Zjn_sc00011.1.g07020.1.sm.mkhc, Zjn_sc00027.1.g04090.1.sm.mkhc, Zjn_sc00016.1.g02970.1.am.mk
  Homologues of OsIAA19 - Auxin-responsive Aux/IAA gene family member (LOC_OS05G48590) = any of Zjn_sc00029.1.g01930.1.sm.mkhc, Zjn_sc00027.1.g01970.1.sm.mkhc, Zjn_sc00147.1.g00070.1.sm.mkhc, Zjn_sc00069.1.g02440.1.sm.mkhc, Zjn_sc00019.1.g02530.1.sm.mkhc, Zjn_sc00012.1.g01850.1.sm.mkhc, Zjn_sc00008.1.g06260.1.am.mkhc
  Homologues of OsIAA9 - Auxin-responsive Aux/IAA gene family member (LOC_OS02G56120) = any of Zjn_sc00007.1.g01680.1.am.mk, Zjn_sc00066.1.g01480.1.sm.mkhc
  TIR1/AFB like = any of Homologues of AFB like (LOC_Os03g08850), Homologues of TIR1
  Homologues of AFB like (LOC_Os03g08850) = any of Zjn_sc00009.1.g06350.1.sm.mk, Zjn_sc00016.1.g04220.1.am.mkhc
  Homologues of TIR1 = any of Zjn_sc00003.1.g10100.1.sm.mkhc, Zjn_sc00003.1.g10080.1.sm.mkhc, Zjn_sc00002.1.g12270.1.sm.mkhc, Zjn_sc00166.1.g00440.1.sm.mkhc, Zjn_sc00087.1.g01430.1.sm.mkhc
  TIR1-IAA-AUX/IAA complex = complex of AUX/IAA protein, TIR1/AFB like, IAA
Leads to: step 3

Step 3. Ubiquitination and degradation of AUX/IAA
Inputs: TIR1-IAA-AUX/IAA complex
Takes place in: nucleoplasm

Step 4. ARF inactivation by AUX/IAA
ARF + AUX/IAA protein => AUX/IAA-ARF complex
Takes place in: nucleoplasm
Where:
  ARF = any of Zjn_sc00034.1.g02350.1.sm.mkhc, Homologues of ARF (LOC_Os10g33940), Homologues of ARF (LOC_Os06g47150), Homologues of ARF (LOC_Os06g46410), Homologues of ARF (LOC_Os06g09660), Zjn_sc00009.1.g11740.1.am.mkhc, Homologues of auxin response factor 7 (LOC_OS02G35140)
  Homologues of ARF (LOC_Os10g33940) = any of Zjn_sc00004.1.g14230.1.sm.mk, Zjn_sc00017.1.g06920.1.am.mkhc, Zjn_sc00007.1.g11820.1.sm.mkhc
  Homologues of ARF (LOC_Os06g47150) = any of Zjn_sc00022.1.g08190.1.am.mk, Zjn_sc00068.1.g01470.1.sm.mkhc, Zjn_sc00008.1.g02160.1.sm.mkhc, Zjn_sc00056.1.g02530.1.am.mk, Zjn_sc00351.1.g00040.1.sm.mk
  Homologues of ARF (LOC_Os06g46410) = any of Zjn_sc00068.1.g01050.1.sm.mkhc, Zjn_sc00004.1.g13120.1.sm.mkhc, Zjn_sc00008.1.g02530.1.sm.mkhc
  Homologues of ARF (LOC_Os06g09660) = any of Zjn_sc00037.1.g04680.1.sm.mk, Zjn_sc00023.1.g06240.1.sm.mkhc, Zjn_sc00045.1.g03490.1.am.mkhc
  Homologues of auxin response factor 7 (LOC_OS02G35140) = any of Zjn_sc00070.1.g00570.1.sm.mkhc, Zjn_sc00017.1.g03160.1.sm.mkhc
  AUX/IAA-ARF complex = complex of ARF, AUX/IAA protein

Step 5. ROP activation
ROP-GDP (LOC_Os02g02840-GDP) => ROP-GTP (LOC_Os02g02840-GTP)
Takes place in: cytosol
Activated by: Zjn_sc00003.1.g01680.1.sm.mkhc
Where:
  ROP-GDP (LOC_Os02g02840-GDP) = complex of Zjn_sc00007.1.g00030.1.es.mkhc, GDP
  ROP-GTP (LOC_Os02g02840-GTP) = complex of Zjn_sc00007.1.g00030.1.es.mkhc, GTP

Step 6. Clathrin-mediated endocytosis of PIN protein
PIN [plasma membrane] => PIN protein [endosome]
Where:
  PIN = any of Homologues of PIN 1 (LOC_OS02G50960), Homologues of PIN 9/5 (LOC_OS01G58860)

Participating genes (62): Zjn_sc00002.1.g12270.1.sm.mkhc, Zjn_sc00003.1.g01680.1.sm.mkhc, Zjn_sc00003.1.g10080.1.sm.mkhc, Zjn_sc00003.1.g10100.1.sm.mkhc, Zjn_sc00004.1.g13120.1.sm.mkhc, Zjn_sc00004.1.g14230.1.sm.mk, Zjn_sc00007.1.g00030.1.es.mkhc, Zjn_sc00007.1.g00820.1.am.mkhc, Zjn_sc00007.1.g01680.1.am.mk, Zjn_sc00007.1.g05040.1.sm.mkhc, Zjn_sc00007.1.g11820.1.sm.mkhc, Zjn_sc00008.1.g02160.1.sm.mkhc, Zjn_sc00008.1.g02530.1.sm.mkhc, Zjn_sc00008.1.g03420.1.am.mk, Zjn_sc00008.1.g06260.1.am.mkhc, Zjn_sc00008.1.g08620.1.am.mk, Zjn_sc00009.1.g06350.1.sm.mk, Zjn_sc00009.1.g09310.1.sm.mk, Zjn_sc00009.1.g09320.1.sm.mk, Zjn_sc00009.1.g11740.1.am.mkhc, Zjn_sc00011.1.g07020.1.sm.mkhc, Zjn_sc00011.1.g07820.1.sm.mkhc, Zjn_sc00012.1.g00910.1.am.mk, Zjn_sc00012.1.g01850.1.sm.mkhc, Zjn_sc00013.1.g03980.1.sm.mkhc, Zjn_sc00014.1.g03780.1.sm.mkhc, Zjn_sc00016.1.g01780.1.sm.mkhc, Zjn_sc00016.1.g02970.1.am.mk, Zjn_sc00016.1.g04220.1.am.mkhc, Zjn_sc00017.1.g03160.1.sm.mkhc, Zjn_sc00017.1.g06920.1.am.mkhc, Zjn_sc00019.1.g02530.1.sm.mkhc, Zjn_sc00022.1.g01530.1.sm.mkhc, Zjn_sc00022.1.g08190.1.am.mk, Zjn_sc00023.1.g06240.1.sm.mkhc, Zjn_sc00026.1.g00400.1.am.mkhc, Zjn_sc00027.1.g01970.1.sm.mkhc, Zjn_sc00027.1.g04090.1.sm.mkhc, Zjn_sc00028.1.g03110.1.sm.mk, Zjn_sc00029.1.g01930.1.sm.mkhc, Zjn_sc00034.1.g02350.1.sm.mkhc, Zjn_sc00034.1.g03070.1.am.mk, Zjn_sc00037.1.g04680.1.sm.mk, Zjn_sc00045.1.g03490.1.am.mkhc, Zjn_sc00049.1.g04700.1.am.mk, Zjn_sc00050.1.g02670.1.am.mkhc, Zjn_sc00056.1.g02530.1.am.mk, Zjn_sc00066.1.g00810.1.am.mkhc, Zjn_sc00066.1.g01480.1.sm.mkhc, Zjn_sc00068.1.g01050.1.sm.mkhc, Zjn_sc00068.1.g01470.1.sm.mkhc, Zjn_sc00069.1.g02440.1.sm.mkhc, Zjn_sc00070.1.g00570.1.sm.mkhc, Zjn_sc00071.1.g00390.1.sm.mk, Zjn_sc00087.1.g01430.1.sm.mkhc, Zjn_sc00088.1.g01980.1.sm.mkhc, Zjn_sc00105.1.g01790.1.am.mk, Zjn_sc00107.1.g00840.1.sm.mkhc, Zjn_sc00143.1.g00420.1.am.mk, Zjn_sc00147.1.g00070.1.sm.mkhc, Zjn_sc00166.1.g00440.1.sm.mkhc, Zjn_sc00351.1.g00040.1.sm.mk